pyrimidine deoxyribonucleotides de novo biosynthesis III in Globisporangium ultimum
Subsystem of 16bestgem Pythium ultimum, a genome-scale metabolic model of Globisporangium ultimum. It holds 7 reactions and 32 genes.

- CDP + a reduced thioredoxin => dCDP + an oxidized thioredoxin + H2O in the cytosol. CDPREDUCT-RXN, encoded by (PYU1_T004828) or (PYU1_T000753) or (PYU1_T006689) or (PYU1_T012864).
- ATP + dCDP => ADP + dCTP in the cytosol. nucleoside diphosphate kinase, encoded by (PYU1_T004828) or (PYU1_T007013) or (PYU1_T001644) or (PYU1_T010956) or (PYU1_T013203) or (PYU1_T000058) or (PYU1_T009159) or (PYU1_T000649) or (PYU1_T013123) or (PYU1_T014407).
- ATP + dTMP => ADP + dTDP in the cytosol. ATP:dTMP phosphotransferase, encoded by PYU1_T004776.
- ATP + dTDP => dTTP + ADP in the cytosol. nucleoside diphosphate kinase, encoded by (PYU1_T013203) or (PYU1_T001644) or (PYU1_T000058) or (PYU1_T010956) or (PYU1_T004828) or (PYU1_T007013) or (PYU1_T009159) or (PYU1_T000649) or (PYU1_T013123) or (PYU1_T014407).
- UDP + a reduced thioredoxin => dUDP + an oxidized thioredoxin + H2O in the cytosol. UDPREDUCT-RXN, encoded by (PYU1_T004828) or (PYU1_T000753) or (PYU1_T012864) or (PYU1_T006689).
- ATP + dUDP => ADP + dUTP in the cytosol. nucleoside diphosphate kinase, encoded by (PYU1_T013203) or (PYU1_T001644) or (PYU1_T000058) or (PYU1_T010956) or (PYU1_T004828) or (PYU1_T007013) or (PYU1_T009159) or (PYU1_T000649) or (PYU1_T013123) or (PYU1_T014407).
- dUTP + H2O => H+ + dUMP + diphosphate in the cytosol. dUTP nucleotidohydrolase, encoded by (PYU1_T007618) or (PYU1_T012497) or (PYU1_T009709) or (PYU1_T006976) or (PYU1_T011739) or (PYU1_T012074) or (PYU1_T014328) or (PYU1_T009186) or (PYU1_T009959) or (PYU1_T002161) or (PYU1_T011523 and PYU1_T011470) or (PYU1_T000881 and PYU1_T000880) or (PYU1_T006874) or (PYU1_T008790) or (PYU1_T008795) or (PYU1_T011005).

Genes: PYU1_T004828, PYU1_T000753, PYU1_T006689, PYU1_T012864, PYU1_T007013, PYU1_T001644, PYU1_T010956, PYU1_T013203, PYU1_T000058, PYU1_T009159, PYU1_T000649, PYU1_T013123, PYU1_T014407, PYU1_T004776, PYU1_T007618, PYU1_T012497, PYU1_T009709, PYU1_T006976, PYU1_T011739, PYU1_T012074, PYU1_T014328, PYU1_T009186, PYU1_T009959, PYU1_T002161, PYU1_T011523, PYU1_T011470, PYU1_T000881, PYU1_T000880, PYU1_T006874, PYU1_T008790, PYU1_T008795, PYU1_T011005